D-alanine biosynthesis in Phaeodactylibacter luteus

Class: Amino-acid biosynthesis. Proteins placed by automatic annotation (unreviewed entries).

Sub-pathway: D-alanine from L-alanine
Step 1 of 1: alanine racemase (EC 5.1.1.1). Genes: alr (FRY97_10510, A0A5C6RMA4), alr (FRY97_04380, A0A5C6RZV2)
  L-alanine = D-alanine [RHEA:20249]
